Cell cycle organisation > DNA replication > elongation > DNA polymerase alpha complex > replication fork tethering component POLA2
Acer truncatum, MapMan bin assignment (PLAZA 5.0)

Identifier: 13.2.3.1.2
Parent bin: Cell cycle organisation > DNA replication > elongation > DNA polymerase alpha complex

Genes assigned to this bin (2):
- Atru.chr11.2241
- Atru.chr11.2256
